Flp/Tad pili in Thermincola potens JR

Genome GCF_000092945.1 (Clostridia); 9 of 12 orthologous groups present.

- CpaA, Flp/Tad pilus assembly peptidase CpaA/TadV (COG4960): THERJR_RS12230 (WP_013121270.1, 184 aa), THERJR_RS14155 (WP_013121636.1, 176 aa)
- CpaB, Flp/Tad pilus assembly protein CpaB/RcpC (COG3745): THERJR_RS01990 (WP_013119290.1, 204 aa), THERJR_RS04065 (WP_013119695.1, 290 aa), THERJR_RS14140 (WP_013121633.1, 257 aa)
- CpaE, Flp/Tad pilus assembly ATPase CpaE/TadZ, contains N-terminal REC/TadZ_N domain (COG4963): THERJR_RS01995 (WP_013119291.1, 386 aa), THERJR_RS14135 (WP_013121632.1, 402 aa)
- CpaF, Flp/Tad pilus assembly ATPase CpaF/TadA (COG4962): THERJR_RS02000 (WP_013119292.1, 445 aa), THERJR_RS04095 (WP_013119701.1, 463 aa), THERJR_RS12265 (WP_013121277.1, 410 aa), THERJR_RS14130 (WP_013121631.1, 458 aa)
- Flp, Flp/Tad pilus pilin protein Flp (COG3847): THERJR_RS14160 (WP_013121637.1, 54 aa)
- TadB, Flp/Tad pilus assembly platform protein TadB (COG4965): THERJR_RS02005 (WP_013119293.1, 313 aa), THERJR_RS04090 (WP_013119700.1, 290 aa), THERJR_RS12260 (WP_013121276.1, 278 aa), THERJR_RS14125 (WP_013121630.1, 320 aa)
- TadC, Flp/Tad pilus assembly platform protein TadC (COG2064): THERJR_RS02010 (WP_013119294.1, 319 aa), THERJR_RS04085 (WP_013119699.1, 303 aa), THERJR_RS12255 (WP_013121275.1, 294 aa), THERJR_RS14120 (WP_013121629.1, 304 aa)
- TadD, Flp/Tad pilus assembly pilotin TadD, contains TPR repeats (COG5010): THERJR_RS04810 (WP_282432189.1, 653 aa), THERJR_RS05290 (WP_013119933.1, 198 aa)
- TadE, Flp/Tad pilus assembly protein TadE/TadG (TadG includes C-terminal von Willebrand factor A (vWFA) domain) (COG4961): THERJR_RS02020 (WP_013119296.1, 128 aa), THERJR_RS12235 (WP_013121271.1, 216 aa), THERJR_RS14150 (WP_041587824.1, 131 aa)
Not found in this genome: CpaC (COG4964), RcpB (COG6008), TadF (COG6007)
